Arginine degradation

Organism: Capsella rubella
Source: Plant Reactome R-CRU-1119289; GO: obsolete L-arginine catabolic process to proline via ornithine (GO:0010121)

Inferred computationally, by protein orthology, from the curated rice pathway; names of forms and residue numbers follow that pathway's proteins.

Parent pathway: Amino acid biosynthesis

Steps, following the curated links (steps without a link are placed after those that make their inputs):

(1) Conversion of arginine to ornithine
Inputs: H2O + L-Arg
Outputs: Urea + L-Orn
Location: mitochondrial matrix
Enzyme or catalyst: Homologues of Arginase, arginase activity (EC 3.5.3.1)
Where:
  L-Arg = L-argininium(1+)
  L-Orn = L-ornithinium(1+)
  Homologues of Arginase = any of Carubv10001337m, Carubv10001350m, Carubv10001349m
Follows, from another pathway: Synthesis of Arginine from L-argininosuccinate (in Citrulline-nitric oxide cycle)
Leads to: step 2

(2) Conversion of ornithine to glutamate g-semialdehyde
Inputs: L-Orn + 2OG
Outputs: L-Glu5S + L-Glu
Location: mitochondrial matrix
Enzyme or catalyst: Carubv10026330m, L-ornithine transaminase activity (EC 2.6.1.13)
Where:
  2OG = 2-oxoglutarate(2-)
  L-Glu5S = L-glutamic 5-semialdehyde zwitterion
  L-Glu = L-glutamate(1-)

(3) Conversion of P5C to L-Pro
Inputs: 1PYR-5COOH + NAD(P)H + H+
Outputs: L-Pro + NAD(P)+
Location: cytosol
Enzyme or catalyst: Carubv10001677m, pyrroline-5-carboxylate reductase activity (EC 1.5.1.2)
Where:
  1PYR-5COOH = (S)-1-pyrroline-5-carboxylate
  L-Pro = L-proline zwitterion

Members (5): Carubv10001337m, Carubv10001349m, Carubv10001350m, Carubv10001677m, Carubv10026330m